L-isoleucine biosynthesis in Comamonas piscis

Class: Amino-acid biosynthesis. Proteins placed by automatic annotation (unreviewed entries).

Sub-pathway: 2-oxobutanoate from L-threonine
Step 1 of 1: threonine ammonia-lyase (EC 4.3.1.19). Genes: ilvA (HS961_06425, A0A7G5EES5)
  L-threonine = 2-oxobutanoate + NH4(+) [RHEA:22108]

Sub-pathway: L-isoleucine from 2-oxobutanoate
Step 1 of 4: acetolactate synthase (EC 2.2.1.6). Genes: HS961_09925 (A0A7G5EGK3), ilvN (HS961_09930, A0A7G5EGK4)
  2 pyruvate + H(+) = (2S)-2-acetolactate + CO2 [RHEA:25249]
Step 2 of 4: ketol-acid reductoisomerase (NADP(+)) (EC 1.1.1.86); ketol-acid reductoisomerase [NAD(P)(+)] (EC 1.1.1.383). Genes: ilvC (HS961_09935, A0A7G5EGK5)
  (2R)-2,3-dihydroxy-3-methylbutanoate + NADP(+) = (2S)-2-acetolactate + NADPH + H(+) [RHEA:22068]
  (2R,3R)-2,3-dihydroxy-3-methylpentanoate + NADP(+) = (S)-2-ethyl-2-hydroxy-3-oxobutanoate + NADPH + H(+) [RHEA:13493]
Step 3 of 4: dihydroxy-acid dehydratase (EC 4.2.1.9). Genes: ilvD (HS961_08660, A0A7G5EFY1)
  (2R)-2,3-dihydroxy-3-methylbutanoate = 3-methyl-2-oxobutanoate + H2O [RHEA:24809]
  (2R,3R)-2,3-dihydroxy-3-methylpentanoate = (S)-3-methyl-2-oxopentanoate + H2O [RHEA:27694]
Step 4 of 4: branched-chain-amino-acid transaminase (EC 2.6.1.42). Genes: HS961_01645 (A0A7G5ECB5)
  L-isoleucine + 2-oxoglutarate = (S)-3-methyl-2-oxopentanoate + L-glutamate [RHEA:24801]
  L-valine + 2-oxoglutarate = 3-methyl-2-oxobutanoate + L-glutamate [RHEA:24813]
  L-leucine + 2-oxoglutarate = 4-methyl-2-oxopentanoate + L-glutamate [RHEA:18321]
